Organism: Fusarium longipes. Proteins placed by automatic annotation (unreviewed entries).

Sub-pathway: sulfite from sulfate
Step 1 of 3: sulfate adenylyltransferase (EC 2.7.7.4); adenylyl-sulfate kinase (EC 2.7.1.25). Genes: MET3 (FLONG3_7259, A0A395SFH4)
  sulfate + ATP + H(+) = adenosine 5'-phosphosulfate + diphosphate [RHEA:18133]
  adenosine 5'-phosphosulfate + ATP = 3'-phosphoadenylyl sulfate + ADP + H(+) [RHEA:24152]
Step 2 of 3: adenylyl-sulfate kinase (EC 2.7.1.25). Genes: FLONG3_6283 (A0A395SME7)
  adenosine 5'-phosphosulfate + ATP = 3'-phosphoadenylyl sulfate + ADP + H(+) [RHEA:24152]

Pathway: hydrogen sulfide biosynthesis (sulfur metabolism) in Fusarium longipes.
